Pathway: Lipopolysaccharide biosynthesis - Wohlfahrtiimonas chitiniclastica
KEGG pathway wcn00540
Organism: Wohlfahrtiimonas chitiniclastica (Prokaryotes > Bacteria > other Gammaproteobacteria > Wohlfahrtiimonas)
Derived from the reference map by orthology, which does not show that the pathway is active here.
Class: Metabolism > Glycan biosynthesis and metabolism

KDO2-lipid A biosynthesis, Raetz pathway, LpxL-LpxM type (module M00060, partly present)
(1) UDP-N-acetyl-alpha-D-glucosamine => UDP-3-O-(3-hydroxytetradecanoyl)-N-acetylglucosamine. (3R)-3-Hydroxytetradecanoyl-[acyl-carrier protein] + UDP-N-acetyl-alpha-D-glucosamine <=> Acyl-carrier protein + UDP-3-O-(3-hydroxytetradecanoyl)-N-acetylglucosamine (R04567, EC 2.3.1.129). Catalysed by UDP-N-acetylglucosamine acyltransferase: lpxA (PE074_06775).
(2) UDP-3-O-(3-hydroxytetradecanoyl)-N-acetylglucosamine => UDP-3-O-(3-hydroxytetradecanoyl)-D-glucosamine. UDP-3-O-(3-hydroxytetradecanoyl)-N-acetylglucosamine + H2O <=> UDP-3-O-(3-hydroxytetradecanoyl)-D-glucosamine + Acetate (R04587, EC 3.5.1.108). Catalysed by UDP-3-O-[3-hydroxymyristoyl] N-acetylglucosamine deacetylase: lpxC (PE074_05060).
(3) UDP-3-O-(3-hydroxytetradecanoyl)-D-glucosamine => UDP-2,3-bis(3-hydroxytetradecanoyl)glucosamine. UDP-3-O-(3-hydroxytetradecanoyl)-D-glucosamine + (3R)-3-Hydroxytetradecanoyl-[acyl-carrier protein] <=> UDP-2,3-bis(3-hydroxytetradecanoyl)glucosamine + Acyl-carrier protein (R04550, EC 2.3.1.191). Catalysed by UDP-3-O-[3-hydroxymyristoyl] glucosamine N-acyltransferase: lpxD (PE074_06765).
(4) UDP-2,3-bis(3-hydroxytetradecanoyl)glucosamine => Lipid X. UDP-2,3-bis(3-hydroxytetradecanoyl)glucosamine + H2O <=> UMP + Lipid X (R04549, EC 3.6.1.54). Catalysed by UDP-2,3-diacylglucosamine hydrolase: PE074_02490.
(5) UDP-2,3-bis(3-hydroxytetradecanoyl)glucosamine + Lipid X => Lipid A disaccharide. UDP-2,3-bis(3-hydroxytetradecanoyl)glucosamine + Lipid X <=> UDP + Lipid A disaccharide (R04606, EC 2.4.1.182). Catalysed by lipid-A-disaccharide synthase: lpxB (PE074_06780).
(6) Lipid A disaccharide => 2,3,2'3'-Tetrakis(3-hydroxytetradecanoyl)-D-glucosaminyl-1,6-beta-D-glucosamine 1,4'-bisphosphate. ATP + Lipid A disaccharide <=> ADP + 2,3,2'3'-Tetrakis(3-hydroxytetradecanoyl)-D-glucosaminyl-1,6-beta-D-glucosamine 1,4'-bisphosphate (R04657, EC 2.7.1.130). Catalysed by tetraacyldisaccharide 4'-kinase: lpxK (PE074_06715).
(7) 2,3,2'3'-Tetrakis(3-hydroxytetradecanoyl)-D-glucosaminyl-1,6-beta-D-glucosamine 1,4'-bisphosphate => 3-Deoxy-D-manno-octulosonyl-lipid IV(A). 2,3,2'3'-Tetrakis(3-hydroxytetradecanoyl)-D-glucosaminyl-1,6-beta-D-glucosamine 1,4'-bisphosphate + CMP-3-deoxy-D-manno-octulosonate <=> 3-Deoxy-D-manno-octulosonyl-lipid IV(A) + CMP (R04658, EC 2.4.99.12). Catalysed by 3-deoxy-D-manno-octulosonic-acid transferase: PE074_07805.
(8) 3-Deoxy-D-manno-octulosonyl-lipid IV(A) => KDO2-lipid IVA. 3-Deoxy-D-manno-octulosonyl-lipid IV(A) + CMP-3-deoxy-D-manno-octulosonate <=> KDO2-lipid IVA + CMP (R05074, EC 2.4.99.13). Catalysed by 3-deoxy-D-manno-octulosonic-acid transferase: PE074_07805.
(9) KDO2-lipid IVA => Lauroyl-KDO2-lipid IV(A). Dodecanoyl-[acyl-carrier protein] + KDO2-lipid IVA <=> Lauroyl-KDO2-lipid IV(A) + Acyl-carrier protein (R05146, EC 2.3.1.241). Catalysed by Kdo2-lipid IVA lauroyltransferase/acyltransferase: lpxL (PE074_04730), PE074_04805.
(10) Lauroyl-KDO2-lipid IV(A) => KDO2-lipid A. Reaction R05075. No gene is listed for this step.

Further reactions
  Lipid IVB => Deacyl-lipid IVB. Lipid IVB + H2O <=> Deacyl-lipid IVB + (R)-3-Hydroxymyristic acid (R12198, EC 3.1.1.-). Catalysed by lipid A 3-O-deacylase: PE074_04995.
  2,3,2'3'-Tetrakis(3-hydroxytetradecanoyl)-D-glucosaminyl-1,6-beta-D-glucosamine 1,4'-bisphosphate => Deacyl-lipid IVA. 2,3,2'3'-Tetrakis(3-hydroxytetradecanoyl)-D-glucosaminyl-1,6-beta-D-glucosamine 1,4'-bisphosphate + H2O <=> Deacyl-lipid IVA + (R)-3-Hydroxymyristic acid (R12199, EC 3.1.1.-). Catalysed by lipid A 3-O-deacylase: PE074_04995.
  Octadecanoyl-[acyl-carrier protein] + H. pylori KDO2-lipid IVA <=> Stearoyl-KDO2-lipid IVA + Acyl-carrier protein (R12193, EC 2.3.1.-). Catalysed by Kdo2-lipid IVA lauroyltransferase/acyltransferase: lpxL, PE074_04805.
  3-Deoxy-D-manno-octulosonyl-lipid IV(A) + CMP-3-deoxy-D-manno-octulosonate <=> Di[3-deoxy-D-manno-octulosonyl]-lipid IV(A) + CMP (R06285, EC 2.4.99.13). Catalysed by 3-deoxy-D-manno-octulosonic-acid transferase: PE074_07805.
